A KEGG organism pathway
Organism: Sulfurimicrobium lacus skT11 (Prokaryotes > Bacteria > Betaproteobacteria > Sulfurimicrobium)
Projected from a reference pathway through KEGG orthologs, so not all of it need apply to this organism.
Only part of this genome's gene assignments is listed here.

[Reaction sequence 1 (genes listed for only part of it)]
1. D-Glyceraldehyde 3-phosphate + Pyruvate <=> 1-Deoxy-D-xylulose 5-phosphate. Pyruvate + D-Glyceraldehyde 3-phosphate <=> 1-Deoxy-D-xylulose 5-phosphate + CO2 (R05636, EC 2.2.1.7). Catalysed by 1-deoxy-D-xylulose-5-phosphate synthase: dxs (SKTS_12950).
2. 1-Deoxy-D-xylulose 5-phosphate => 2-C-Methyl-D-erythritol 4-phosphate. 2-C-Methyl-D-erythritol 4-phosphate + NADP+ <=> 1-Deoxy-D-xylulose 5-phosphate + NADPH + H+ (R05688, EC 1.1.1.267). Catalysed by 1-deoxy-D-xylulose-5-phosphate reductoisomerase: dxr (SKTS_10910).
3. 2-C-Methyl-D-erythritol 4-phosphate => 4-(Cytidine 5'-diphospho)-2-C-methyl-D-erythritol. 2-C-Methyl-D-erythritol 4-phosphate + CTP <=> 4-(Cytidine 5'-diphospho)-2-C-methyl-D-erythritol + Diphosphate (R05633, EC 2.7.7.60). Catalysed by 2-C-methyl-D-erythritol 4-phosphate cytidylyltransferase: ispD (SKTS_07810).
4. 4-(Cytidine 5'-diphospho)-2-C-methyl-D-erythritol => 2-Phospho-4-(cytidine 5'-diphospho)-2-C-methyl-D-erythritol. 4-(Cytidine 5'-diphospho)-2-C-methyl-D-erythritol + ATP <=> 2-Phospho-4-(cytidine 5'-diphospho)-2-C-methyl-D-erythritol + ADP (R05634, EC 2.7.1.148). Catalysed by 4-diphosphocytidyl-2-C-methyl-D-erythritol kinase: ispE (SKTS_34120).
5. 2-Phospho-4-(cytidine 5'-diphospho)-2-C-methyl-D-erythritol => 2-C-Methyl-D-erythritol 2,4-cyclodiphosphate. 2-Phospho-4-(cytidine 5'-diphospho)-2-C-methyl-D-erythritol <=> 2-C-Methyl-D-erythritol 2,4-cyclodiphosphate + CMP (R05637, EC 4.6.1.12). Catalysed by 2-C-methyl-D-erythritol 2,4-cyclodiphosphate synthase: ispF (SKTS_07820).
6. 2-C-Methyl-D-erythritol 2,4-cyclodiphosphate => 1-Hydroxy-2-methyl-2-butenyl 4-diphosphate. 2-C-Methyl-D-erythritol 2,4-cyclodiphosphate + 2 Reduced ferredoxin <=> 1-Hydroxy-2-methyl-2-butenyl 4-diphosphate + H2O + 2 Oxidized ferredoxin (R08689, EC 1.17.7.1). Catalysed by (E)-4-hydroxy-3-methylbut-2-enyl-diphosphate synthase: ispG (SKTS_26630). Alternatively: 1-Hydroxy-2-methyl-2-butenyl 4-diphosphate + H2O + Oxidized flavodoxin <=> 2-C-Methyl-D-erythritol 2,4-cyclodiphosphate + Reduced flavodoxin (R10859, EC 1.17.7.3). Catalysed by (E)-4-hydroxy-3-methylbut-2-enyl-diphosphate synthase: ispG.
7. 1-Hydroxy-2-methyl-2-butenyl 4-diphosphate => Isopentenyl diphosphate. 1-Hydroxy-2-methyl-2-butenyl 4-diphosphate + 2 Reduced ferredoxin + 2 H+ <=> Isopentenyl diphosphate + 2 Oxidized ferredoxin + H2O (R05884, EC 1.17.7.4). Catalysed by 4-hydroxy-3-methylbut-2-en-1-yl diphosphate reductase: ispH (SKTS_07040).
8. Isopentenyl diphosphate <=> Dimethylallyl diphosphate. Reaction R01123.

[Reaction sequence 2 (genes listed for only part of it)]
1. Dimethylallyl diphosphate + Isopentenyl diphosphate => Geranyl diphosphate. Dimethylallyl diphosphate + Isopentenyl diphosphate <=> Diphosphate + Geranyl diphosphate (R01658, EC 2.5.1.1). Catalysed by farnesyl diphosphate synthase: ispA (SKTS_12940).
2. Geranyl diphosphate + Isopentenyl diphosphate => trans,trans-Farnesyl diphosphate. Geranyl diphosphate + Isopentenyl diphosphate <=> Diphosphate + trans,trans-Farnesyl diphosphate (R02003, EC 2.5.1.10). Catalysed by farnesyl diphosphate synthase: ispA.
3. trans,trans-Farnesyl diphosphate + Isopentenyl diphosphate => Geranylgeranyl diphosphate. Reaction R02061.

[Further reactions]
- trans-Anhydromevalonate 5-phosphate => Isopentenyl phosphate. trans-Anhydromevalonate 5-phosphate <=> Isopentenyl phosphate + CO2 (R12895, EC 4.1.1.126). Catalysed by flavin prenyltransferase: ubiX (SKTS_33500).
- 1-Hydroxy-2-methyl-2-butenyl 4-diphosphate => Dimethylallyl diphosphate. Dimethylallyl diphosphate + 2 Oxidized ferredoxin + H2O <=> 1-Hydroxy-2-methyl-2-butenyl 4-diphosphate + 2 Reduced ferredoxin + 2 H+ (R08210, EC 1.17.7.4). Catalysed by 4-hydroxy-3-methylbut-2-en-1-yl diphosphate reductase: ispH.
- trans,trans-Farnesyl diphosphate => di-trans,poly-cis-Undecaprenyl diphosphate. trans,trans-Farnesyl diphosphate + 8 Isopentenyl diphosphate <=> di-trans,poly-cis-Undecaprenyl diphosphate + 8 Diphosphate (R06447, EC 2.5.1.31). Catalysed by undecaprenyl diphosphate synthase: uppS (SKTS_10890).
- trans,trans-Farnesyl diphosphate => all-trans-Octaprenyl diphosphate. trans,trans-Farnesyl diphosphate + 5 Isopentenyl diphosphate <=> all-trans-Octaprenyl diphosphate + 5 Diphosphate (R09248, EC 2.5.1.90). Catalysed by octaprenyl-diphosphate synthase: ispB (SKTS_07410).
- S-Farnesyl protein => Protein C-terminal S-farnesyl-L-cysteine. S-Farnesyl protein + H2O <=> Protein C-terminal S-farnesyl-L-cysteine + Peptide (R09845, EC 3.4.24.84). Catalysed by STE24 endopeptidase: SKTS_18750.

This pathway is Terpenoid backbone biosynthesis - Sulfurimicrobium lacus skT11.
KEGG pathway slac00900
Class: Metabolism > Metabolism of terpenoids and polyketides
